# Photosynthesis > photophosphorylation > photosystem II > LHC-II complex > component LHCb5

Organism: Dioscorea dumetorum
Source: MapMan bin assignment (PLAZA 5.0)

Genes assigned to this bin (1):
- DDU739G0582

Identifier: 1.1.1.1.3
Parent bin: Photosynthesis > photophosphorylation > photosystem II > LHC-II complex
